Pathway: Ubiquinone and other terpenoid-quinone biosynthesis - Tissierella sp. MB52-C2
KEGG pathway tiz00130
Organism: Tissierella sp. MB52-C2 (Prokaryotes > Bacteria > other Bacillota > Tissierella)
Genes are placed on KEGG's reference pathway by orthology. The organism may not use every step.
Class: Metabolism > Metabolism of cofactors and vitamins

Ubiquinone (UQ), also called coenzyme Q, and plastoquinone (PQ) are electron carriers in oxidative phosphorylation and photosynthesis, respectively. The quinoid nucleus of ubiquinone is derived from the shikimate pathway; 4-hydroxybenzoate is directly formed from chorismate in bacteria, while it can be formed from either chorismate or tyrosine in yeast. The following biosynthesis of terpenoid moiety involves reactions of prenylation, decarboxylation, and three hydroxylations alternating with three methylations. The order of these reactions are somewhat different between bacteria and yeast. Phylloquinone (vitamin K1), menaquinone (vitamin K2), and tocopherol (vitamin E) are fat-soluble vitamins. Phylloquinone is a compound present in all photosynthetic plants serving as a cofactor for photosystem I-mediated electron transport. Menaquinone is an obligatory component of the electron-transfer pathway in bacteria.

## Reactions
4-Hydroxy-3-polyprenylbenzoate => 2-Polyprenylphenol. 2-Polyprenylphenol + CO2 <=> 4-Hydroxy-3-polyprenylbenzoate (R04985, EC 4.1.1.98). Catalysed by flavin prenyltransferase: RBU61_01370.
Phylloquinone => Phylloquinol. Phylloquinone + NADH + H+ <=> Phylloquinol + NAD+ (R03816, EC 1.6.5.2). Catalysed by NAD(P)H dehydrogenase (quinone): RBU61_00610; NAD(P)H dehydrogenase (quinone): wrbA (RBU61_16550).
Menaquinone => Menaquinol. Menaquinone + H+ + NADH <=> Menaquinol + NAD+ (R02964, EC 1.6.5.2). Catalysed by NAD(P)H dehydrogenase (quinone): RBU61_00610; NAD(P)H dehydrogenase (quinone): wrbA.
